Organism: Furnarius figulus. Proteins placed by automatic annotation (unreviewed entries).

Member: diphosphomevalonate decarboxylase (EC 4.1.1.33). Genes: Mvd (FURFIG_R05278, A0A7K5AZP8)
  (R)-5-diphosphomevalonate + ATP = isopentenyl diphosphate + ADP + CO2 + phosphate [RHEA:23732]
Member: 7-dehydrocholesterol reductase (EC 1.3.1.21). Genes: Dhcr7 (FURFIG_R10394, A0A7K5BBW5)
  cholesterol + NADP(+) = 7-dehydrocholesterol + NADPH + H(+) [RHEA:23984]
  7-dehydrodesmosterol + NADPH + H(+) = desmosterol + NADP(+) [RHEA:46740]
Member: Delta(14)-sterol reductase (EC 1.3.1.70). Genes: Lbr (FURFIG_R14261, A0A7K5B769)
  5alpha-cholest-8,14-dien-3beta-ol + NADPH + H(+) = 5alpha-cholest-8-en-3beta-ol + NADP(+) [RHEA:46456]
  4,4-dimethyl-8,14-cholestadien-3beta-ol + NADPH + H(+) = 4,4-dimethyl-5alpha-cholest-8-en-3beta-ol + NADP(+) [RHEA:46812]
  4,4-dimethyl-5alpha-cholesta-8,24-dien-3beta-ol + NADP(+) = 4,4-dimethyl-5alpha-cholesta-8,14,24-trien-3beta-ol + NADPH + H(+) [RHEA:18561]

Pathway: cholesterol biosynthesis (steroid biosynthesis) in Furnarius figulus.
